Organism: Rattus norvegicus (translated from human by orthology)

Regulation collected from pathway and interaction resources:
1. Binding partners, no direction known: Rplp1 [HPRD, SPIKE; PMID 16169070, 17145710]

Target: Ankrd13b
Identifier: D4A1M1